Receptor: GPC5
Organism: Pan troglodytes

Ligands in cell-cell communication lists:
1. LRRTM4: listed by ConnectomeDB2025; inferred from the human pair; PMID 23911103
2. SHH: listed by ConnectomeDB2025; inferred from the human pair; PMID 21339334
3. WNT3A: listed by ConnectomeDB2025; inferred from the human pair; PMID 27157618